A KEGG organism pathway
Organism: Crassaminicella indica (Prokaryotes > Bacteria > Clostridia > Crassaminicella)
The steps and any description are KEGG's general ones. This genome's genes are matched to them by orthology.

[Reactions]
  D-Ornithine <=> (2R,4S)-2,4-Diaminopentanoate (R02461, EC 5.4.3.5). Catalysed by D-ornithine 4,5-aminomutase subunit beta: KVH43_11420; D-ornithine 4,5-aminomutase subunit alpha: KVH43_11415.
  (2R,4S)-2,4-Diaminopentanoate <=> 2-Amino-4-oxopentanoic acid. (2R,4S)-2,4-Diaminopentanoate + H2O + NAD+ <=> 2-Amino-4-oxopentanoic acid + Ammonia + NADH + H+ (R04200, EC 1.4.1.12, 1.4.1.26). Catalysed by 2,4-diaminopentanoate dehydrogenase: KVH43_11400.
  (2R,4S)-2,4-Diaminopentanoate <=> 2-Amino-4-oxopentanoic acid. (2R,4S)-2,4-Diaminopentanoate + NADP+ + H2O <=> 2-Amino-4-oxopentanoic acid + NADPH + Ammonia + H+ (R04201, EC 1.4.1.12). Catalysed by 2,4-diaminopentanoate dehydrogenase: KVH43_11400.
  L-Alanine <=> D-Alanine (R00401, EC 5.1.1.1). Catalysed by alanine racemase: alr (KVH43_07870).
  D-Alanine => D-Alanyl-D-alanine. ATP + 2 D-Alanine <=> ADP + Orthophosphate + D-Alanyl-D-alanine (R01150, EC 6.3.2.4). Catalysed by D-alanine-D-alanine ligase: KVH43_03395.
  L-Aspartate <=> D-Aspartate (R00491, EC 5.1.1.13). Catalysed by aspartate racemase: KVH43_00680.
  D-Glutamine => D-Glutamate. D-Glutamine + H2O <=> D-Glutamate + Ammonia (R01579, EC 3.5.1.2). Catalysed by glutaminase: glsA (KVH43_04185).
  D-Glutamate => UDP-N-acetylmuramoyl-L-alanyl-D-glutamate. ATP + UDP-N-acetylmuramoyl-L-alanine + D-Glutamate <=> ADP + Orthophosphate + UDP-N-acetylmuramoyl-L-alanyl-D-glutamate (R02783, EC 6.3.2.9). Catalysed by UDP-N-acetylmuramoylalanine--D-glutamate ligase: murD (KVH43_10660).
  L-Glutamate <=> D-Glutamate (R00260, EC 5.1.1.3). Catalysed by glutamate racemase: murI (KVH43_05305).
  L-Ornithine <=> D-Ornithine (R00672, EC 5.1.1.12). Catalysed by ornithine racemase: KVH43_04175, KVH43_11430.
  L-Proline <=> D-Proline (R01255, EC 5.1.1.4). Catalysed by proline racemase: KVH43_09160.
  D-Proline => 5-Aminopentanoate. 5-Aminopentanoate <=> D-Proline (R02825, EC 1.21.4.1, 1.4.1.12). Catalysed by D-proline reductase (dithiol) PrdA: prdA (KVH43_09135); D-proline reductase (dithiol) PrdB: prdB (KVH43_09145); 2,4-diaminopentanoate dehydrogenase: KVH43_11400.
  LL-2,6-Diaminoheptanedioate <=> meso-2,6-Diaminoheptanedioate (R02735, EC 5.1.1.7). Catalysed by diaminopimelate epimerase: dapF (KVH43_09315).
  meso-2,6-Diaminoheptanedioate => L-Lysine. meso-2,6-Diaminoheptanedioate <=> L-Lysine + CO2 (R00451, EC 4.1.1.20). Catalysed by diaminopimelate decarboxylase: lysA (KVH43_09310).
  D-Lysine <=> (2R,5S)-2,5-Diaminohexanoate (R02852, EC 5.4.3.3). Catalysed by beta-lysine 5,6-aminomutase alpha subunit: KVH43_03355; beta-lysine 5,6-aminomutase beta subunit: KVH43_03350.
  (2R,5S)-2,5-Diaminohexanoate => 2-Amino-5-oxohexanoate. (2R,5S)-2,5-Diaminohexanoate + H2O + NAD+ <=> 2-Amino-5-oxohexanoate + Ammonia + NADH + H+ (R04687, EC 1.4.1.12). Catalysed by 2,4-diaminopentanoate dehydrogenase: KVH43_11400.
  (2R,5S)-2,5-Diaminohexanoate => 2-Amino-5-oxohexanoate. (2R,5S)-2,5-Diaminohexanoate + H2O + NADP+ <=> 2-Amino-5-oxohexanoate + Ammonia + NADPH + H+ (R04688, EC 1.4.1.12). Catalysed by 2,4-diaminopentanoate dehydrogenase: KVH43_11400.

The pathway described above: D-Amino acid metabolism - Crassaminicella indica
KEGG pathway cras00470
Class: Metabolism > Metabolism of other amino acids
